Phosphotransferase system (PTS) - Mesoplasma coleopterae
KEGG pathway mcol02060
Organism: Mesoplasma coleopterae (Prokaryotes > Bacteria > Mycoplasmatota > Mesoplasma)
Genes are placed on KEGG's reference pathway by orthology. The organism may not use every step.
Only part of this genome's gene assignments is listed here.
Class: Environmental Information Processing > Membrane transport

Interactions and regulation (reference wiring, genes placed by orthology):
- Key: -> activation, -| inhibition, => induced expression, =| repressed expression, --- binding, -+- dissociation, ..> indirect effect, -/- lost interaction, ... state change.
- ptsI -> ptsH (phosphorylation)
- ptsH -> the complex of crr + ptsG; crr; scrA; bglF; the complex of treB + crr (phosphorylation)
- The complex of crr + ptsG is linked to D-Glucose 6-phosphate (relation type not given)
- crr is linked to Maltose 6'-phosphate/D-Glucose 6-phosphate (relation type not given)
- bglF is linked to Arbutin 6-phosphate/Salicin 6-phosphate (relation type not given)
- scrA is linked to Sucrose 6-phosphate (relation type not given)
- crr is linked to Arbutin 6-phosphate/Salicin 6-phosphate/6-Phospho-beta-D-glucosyl-(1,4)-D-glucose (relation type not given)
- crr is linked to N-Acetylmuramic acid 6-phosphate (relation type not given)
- The complex of treB + crr is linked to alpha,alpha'-Trehalose 6-phosphate (relation type not given)
- ptsH -> fruA (phosphorylation)
- D-Glucose is linked to the complex of crr + ptsG (relation type not given)
- fruK is linked to beta-D-Fructose 1,6-bisphosphate (relation type not given)
- Maltose/D-Glucose is linked to crr (relation type not given)
- Sucrose is linked to scrA (relation type not given)
- Arbutin/Salicin is linked to bglF (relation type not given)
- Arbutin/Salicin/Cellobiose is linked to crr (relation type not given)
- alpha,alpha-Trehalose is linked to the complex of treB + crr (relation type not given)
- N-Acetylmuramate is linked to crr (relation type not given)

Genes:
- fruK (MCOLE_v1c01970): 1-phosphofructokinase [K00882; EC 2.7.1.56]
- bglF (MCOLE_v1c00130): beta-glucoside PTS system EIICBA component [K02757; EC 2.7.1.-]
- bglF (MCOLE_v1c06420): beta-glucoside PTS system EIICBA component [K02757; EC 2.7.1.-]
- fruA (MCOLE_v1c01980): fructose PTS system EIIBC or EIIC component [K02770; EC 2.7.1.202]
- crr (MCOLE_v1c02050): sugar PTS system EIIA component [K02777; EC 2.7.1.-]
- ptsG (MCOLE_v1c02320): glucose PTS system EIICB or EIICBA component [K02779; EC 2.7.1.199]
- ptsH (MCOLE_v1c05930): phosphocarrier protein HPr [K02784]
- scrA (MCOLE_v1c05390): sucrose PTS system EIIBCA or EIIBC component [K02810; EC 2.7.1.211]
- treB (MCOLE_v1c05200): trehalose PTS system EIIBC or EIIBCA component [K02819; EC 2.7.1.201]
- treB (MCOLE_v1c05500): trehalose PTS system EIIBC or EIIBCA component [K02819; EC 2.7.1.201]
- ptsI (MCOLE_v1c05420): phosphoenolpyruvate-protein phosphotransferase (PTS system enzyme I) [K08483; EC 2.7.3.9]
